Organism: Bombycilla garrulus. Proteins placed by automatic annotation (unreviewed entries).

Member: 7-dehydrocholesterol reductase (EC 1.3.1.21). Genes: Dhcr7 (BOMGAR_R13214, A0A7L1LZU1)
  cholesterol + NADP(+) = 7-dehydrocholesterol + NADPH + H(+) [RHEA:23984]
  7-dehydrodesmosterol + NADPH + H(+) = desmosterol + NADP(+) [RHEA:46740]
Member: Delta(14)-sterol reductase (EC 1.3.1.70). Genes: Lbr (BOMGAR_R09268, A0A7L1MB18)
  5alpha-cholest-8,14-dien-3beta-ol + NADPH + H(+) = 5alpha-cholest-8-en-3beta-ol + NADP(+) [RHEA:46456]
  4,4-dimethyl-5alpha-cholesta-8,24-dien-3beta-ol + NADP(+) = 4,4-dimethyl-5alpha-cholesta-8,14,24-trien-3beta-ol + NADPH + H(+) [RHEA:18561]
  4,4-dimethyl-8,14-cholestadien-3beta-ol + NADPH + H(+) = 4,4-dimethyl-5alpha-cholest-8-en-3beta-ol + NADP(+) [RHEA:46812]

Pathway: cholesterol biosynthesis (steroid biosynthesis) in Bombycilla garrulus.
